TRNA-queuosine biosynthesis in Tessaracoccus bendigoensis DSM 12906

Class: tRNA modification. Proteins placed by automatic annotation (unreviewed entries).

Member: tRNA-guanosine(34) preQ1 transglycosylase (EC 2.4.2.29). Genes: tgt (SAMN02745244_00788, A0A1M6CZ81)
  7-aminomethyl-7-carbaguanine + guanosine(34) in tRNA = 7-aminomethyl-7-carbaguanosine(34) in tRNA + guanine [RHEA:24104]
